Methionine Metabolism in Sulfurihydrogenibium yellowstonense SS 5
Subsystem of EMBL GEMs Sulfurihydrogenibium yellowstonense SS 5, a genome-scale metabolic model of Sulfurihydrogenibium yellowstonense SS 5. It holds 3 reactions and 1 gene.
The model file names no subsystems; reactions are grouped by the subsystem or pathway that their identifiers have in BiGG, VMH, KEGG or MetaCyc, so a group may be only a fragment of its pathway.

1. Adenosylhomocysteinase, EC 3.3.1.1
   S-Adenosyl-L-homocysteine + H2O <-> Adenosine + L-Homocysteine  (cytosol)

2. METS, EC 2.1.1.13
   5-Methyltetrahydrofolate + L-Homocysteine -> L-Methionine + 5,6,7,8-Tetrahydrofolate  (cytosol)

3. Methionine adenosyltransferase, EC 2.5.1.6
   ATP + H2O + L-Methionine -> S-Adenosyl-L-methionine + Phosphate + Diphosphate  (cytosol)
   Genes: WP_007547172.1